Nonribosomal peptide structures - Enterococcus saigonensis
KEGG pathway esg01054
Organism: Enterococcus saigonensis (Prokaryotes > Bacteria > Bacilli > Enterococcus)
Projected from a reference pathway through KEGG orthologs, so not all of it need apply to this organism.
Class: Metabolism > Metabolism of terpenoids and polyketides

## Genes
racX (EsVE80_13500): aspartate racemase [K01779; EC 5.1.1.13]
